# RNA processing

Organism: Actinidia chinensis
Source: MapMan bin assignment (PLAZA 5.0)

RNA processing > RNA 5'-end capping (11):
- Actinidia06452
- Actinidia18565
- Actinidia29133
- Actinidia22276
- Actinidia29134
- Actinidia35417
- Actinidia13781
- Actinidia01113
- Actinidia00329
- Actinidia01112
- Actinidia05347

RNA processing > messenger ribonucleoparticle (mRNP) export (44):
- Actinidia00919
- Actinidia02965
- Actinidia03006
- Actinidia04197
- Actinidia04982
- Actinidia05282
- Actinidia05372
- Actinidia05622
- Actinidia07010
- Actinidia07433
- Actinidia07968
- Actinidia10589
- Actinidia11227
- Actinidia12415
- Actinidia12422
- Actinidia13115
- Actinidia15112
- Actinidia15675
- Actinidia19094
- Actinidia19729
- Actinidia22166
- Actinidia22352
- Actinidia23285
- Actinidia23394
- Actinidia23456
- Actinidia23889
- Actinidia23956
- Actinidia24488
- Actinidia25256
- Actinidia26402
- Actinidia26446
- Actinidia28808
- Actinidia28938
- Actinidia29199
- Actinidia30196
- Actinidia30358
- Actinidia33056
- Actinidia33857
- Actinidia35730
- Actinidia36495
- Actinidia37450
- Actinidia38225
- Actinidia38457
- Actinidia40212

RNA processing > organelle machinery (158):
Actinidia35301, Actinidia01778, Actinidia03566, Actinidia34431, Actinidia15390, Actinidia00086, Actinidia28084, Actinidia28139, Actinidia21517, Actinidia39728, Actinidia03366, Actinidia24389, Actinidia39020, Actinidia11914, Actinidia40300, Actinidia15007, Actinidia36122, Actinidia37728, Actinidia29998, Actinidia30139, Actinidia19525, Actinidia33521, Actinidia10299, Actinidia30061, Actinidia18632,
Actinidia01180, Actinidia38442, Actinidia20582, Actinidia11260, Actinidia16883, Actinidia18212, Actinidia11122, Actinidia13083, Actinidia25143, Actinidia10694, Actinidia20411, Actinidia36799, Actinidia06613, Actinidia03874, Actinidia03982, Actinidia09527, Actinidia07869, Actinidia16320, Actinidia11979, Actinidia25971, Actinidia08863, Actinidia35506, Actinidia13360, Actinidia22372, Actinidia34995,
Actinidia12559, Actinidia11313, Actinidia15242, Actinidia28995, Actinidia08488, Actinidia03867, Actinidia01299, Actinidia21754, Actinidia34853, Actinidia16714, Actinidia14986, Actinidia01734, Actinidia15837, Actinidia18938, Actinidia05749, Actinidia19557, Actinidia33592, Actinidia27688, Actinidia16599, Actinidia17725, Actinidia39302, Actinidia26968, Actinidia26821, Actinidia33697, Actinidia09812,
Actinidia03397, Actinidia15634, Actinidia22399, Actinidia13220, Actinidia39178, Actinidia28812, Actinidia25937, Actinidia36956, Actinidia02289, Actinidia18659, Actinidia25588, Actinidia25020, Actinidia35298, Actinidia18730, Actinidia04954, Actinidia30750, Actinidia18854, Actinidia37757, Actinidia37819, Actinidia39996, Actinidia08837, Actinidia35165, Actinidia00897, Actinidia08976, Actinidia35092,
Actinidia40254, Actinidia24656, Actinidia35305, Actinidia20373, Actinidia30908, Actinidia06834, Actinidia15490, Actinidia17768, Actinidia01524, Actinidia37830, Actinidia36944, Actinidia36762, Actinidia18778, Actinidia14688, Actinidia18590, Actinidia20226, Actinidia08152, Actinidia20320, Actinidia17956, Actinidia36442, Actinidia18033, Actinidia37538, Actinidia35478, Actinidia12976, Actinidia35038,
Actinidia16879, Actinidia21113, Actinidia07257, Actinidia15895, Actinidia18032, Actinidia03921, Actinidia12722, Actinidia19612, Actinidia26439, Actinidia35760, Actinidia18989, Actinidia22841, Actinidia19963, Actinidia15613, Actinidia06337, Actinidia02362, Actinidia21765, Actinidia24657, Actinidia27553, Actinidia40089, Actinidia15630, Actinidia15720, Actinidia23645, Actinidia16127, Actinidia06043,
Actinidia36281, Actinidia32109, Actinidia32143, Actinidia04698, Actinidia26527, Actinidia08478, Actinidia03975, Actinidia00245

RNA processing > pre-mRNA splicing (210):
Actinidia39857, Actinidia37958, Actinidia28377, Actinidia21799, Actinidia01552, Actinidia27556, Actinidia38430, Actinidia38395, Actinidia03820, Actinidia13851, Actinidia02986, Actinidia01708, Actinidia14151, Actinidia01710, Actinidia06681, Actinidia06666, Actinidia02152, Actinidia26017, Actinidia18961, Actinidia34105, Actinidia35062, Actinidia01706, Actinidia26595, Actinidia21105, Actinidia35027,
Actinidia13589, Actinidia33443, Actinidia04457, Actinidia39194, Actinidia38840, Actinidia19581, Actinidia08787, Actinidia10879, Actinidia35905, Actinidia13510, Actinidia00703, Actinidia13472, Actinidia08921, Actinidia39908, Actinidia23696, Actinidia15146, Actinidia15675, Actinidia24875, Actinidia30129, Actinidia21525, Actinidia14408, Actinidia24826, Actinidia21465, Actinidia34079, Actinidia10663,
Actinidia38789, Actinidia34482, Actinidia15550, Actinidia06722, Actinidia01149, Actinidia19493, Actinidia39270, Actinidia18670, Actinidia27124, Actinidia09551, Actinidia08639, Actinidia22352, Actinidia31313, Actinidia20838, Actinidia05417, Actinidia06668, Actinidia06434, Actinidia10427, Actinidia26194, Actinidia28603, Actinidia35650, Actinidia39954, Actinidia38222, Actinidia19172, Actinidia38871,
Actinidia08168, Actinidia26723, Actinidia36852, Actinidia15960, Actinidia32142, Actinidia26394, Actinidia16851, Actinidia37548, Actinidia31472, Actinidia39614, Actinidia24823, Actinidia07983, Actinidia34791, Actinidia21993, Actinidia27174, Actinidia02202, Actinidia40466, Actinidia39881, Actinidia23854, Actinidia28532, Actinidia27780, Actinidia08671, Actinidia35696, Actinidia07282, Actinidia21375,
Actinidia39928, Actinidia40288, Actinidia01312, Actinidia40002, Actinidia13676, Actinidia19735, Actinidia15757, Actinidia34803, Actinidia25776, Actinidia15045, Actinidia27037, Actinidia26193, Actinidia33991, Actinidia25787, Actinidia30661, Actinidia24346, Actinidia31804, Actinidia11330, Actinidia18911, Actinidia36719, Actinidia37920, Actinidia01901, Actinidia34243, Actinidia00834, Actinidia35109,
Actinidia03159, Actinidia35120, Actinidia08425, Actinidia35651, Actinidia28764, Actinidia13846, Actinidia02440, Actinidia08173, Actinidia21041, Actinidia29773, Actinidia02566, Actinidia17090, Actinidia01635, Actinidia32998, Actinidia28280, Actinidia20976, Actinidia04315, Actinidia34211, Actinidia33683, Actinidia32897, Actinidia03007, Actinidia01416, Actinidia11048, Actinidia24719, Actinidia21055,
Actinidia35950, Actinidia17921, Actinidia00627, Actinidia32476, Actinidia10220, Actinidia21860, Actinidia08693, Actinidia03266, Actinidia34459, Actinidia11436, Actinidia18555, Actinidia14137, Actinidia08155, Actinidia09866, Actinidia16640, Actinidia04213, Actinidia02998, Actinidia03787, Actinidia29324, Actinidia23116, Actinidia11350, Actinidia11371, Actinidia01397, Actinidia20170, Actinidia05385,
Actinidia31265, Actinidia35528, Actinidia06683, Actinidia24317, Actinidia26227, Actinidia30259, Actinidia19776, Actinidia26801, Actinidia35121, Actinidia19171, Actinidia07428, Actinidia31779, Actinidia38227, Actinidia29205, Actinidia27693, Actinidia00820, Actinidia19177, Actinidia35547, Actinidia05585, Actinidia10586, Actinidia13164, Actinidia33018, Actinidia20262, Actinidia38889, Actinidia28117,
Actinidia36546, Actinidia38769, Actinidia17044, Actinidia32658, Actinidia15494, Actinidia25137, Actinidia39355, Actinidia34754, Actinidia11885, Actinidia39452

RNA processing > RNA 3'-end processing (65):
- Actinidia00514
- Actinidia01217
- Actinidia01218
- Actinidia01371
- Actinidia02147
- Actinidia02884
- Actinidia04285
- Actinidia04611
- Actinidia04809
- Actinidia05010
- Actinidia05528
- Actinidia06070
- Actinidia06245
- Actinidia06260
- Actinidia06465
- Actinidia06835
- Actinidia06954
- Actinidia07601
- Actinidia08113
- Actinidia09008
- Actinidia09063
- Actinidia09194
- Actinidia10006
- Actinidia10165
- Actinidia10402
- Actinidia11549
- Actinidia11583
- Actinidia13624
- Actinidia14412
- Actinidia16021
- Actinidia18472
- Actinidia18931
- Actinidia19601
- Actinidia21719
- Actinidia23546
- Actinidia23573
- Actinidia24638
- Actinidia25041
- Actinidia25881
- Actinidia26158
- Actinidia26938
- Actinidia26939
- Actinidia27487
- Actinidia27702
- Actinidia28045
- Actinidia28851
- Actinidia29646
- Actinidia30294
- Actinidia30409
- Actinidia31389
- Actinidia31565
- Actinidia31654
- Actinidia31760
- Actinidia32368
- Actinidia32865
- Actinidia33386
- Actinidia33633
- Actinidia34107
- Actinidia34125
- Actinidia34126
- Actinidia35090
- Actinidia36625
- Actinidia37458
- Actinidia38459
- Actinidia39133

RNA processing > RNA surveillance (82):
- Actinidia00724
- Actinidia00815
- Actinidia00837
- Actinidia02806
- Actinidia03020
- Actinidia03490
- Actinidia03661
- Actinidia03757
- Actinidia03771
- Actinidia03772
- Actinidia03909
- Actinidia03934
- Actinidia04013
- Actinidia04133
- Actinidia04999
- Actinidia05399
- Actinidia05400
- Actinidia05759
- Actinidia06773
- Actinidia06829
- Actinidia06991
- Actinidia07080
- Actinidia07100
- Actinidia07149
- Actinidia07268
- Actinidia07347
- Actinidia07934
- Actinidia08728
- Actinidia09716
- Actinidia10007
- Actinidia10244
- Actinidia10993
- Actinidia11671
- Actinidia12712
- Actinidia12812
- Actinidia13004
- Actinidia13684
- Actinidia14148
- Actinidia15209
- Actinidia15410
- Actinidia15540
- Actinidia16606
- Actinidia17236
- Actinidia17285
- Actinidia17323
- Actinidia17335
- Actinidia19099
- Actinidia19529
- Actinidia19593
- Actinidia21273
- Actinidia22095
- Actinidia22888
- Actinidia24113
- Actinidia24311
- Actinidia24477
- Actinidia24999
- Actinidia25131
- Actinidia27202
- Actinidia27264
- Actinidia29370
- Actinidia29453
- Actinidia29638
- Actinidia30274
- Actinidia30365
- Actinidia30565
- Actinidia31490
- Actinidia32411
- Actinidia33429
- Actinidia35472
- Actinidia36110
- Actinidia36735
- Actinidia37074
- Actinidia37111
- Actinidia37262
- Actinidia37283
- Actinidia37284
- Actinidia37806
- Actinidia38242
- Actinidia38283
- Actinidia38524
- Actinidia38546
- Actinidia38592

RNA processing > RNA modification (131):
Actinidia00120, Actinidia00176, Actinidia00788, Actinidia00911, Actinidia01106, Actinidia01513, Actinidia01555, Actinidia01606, Actinidia02474, Actinidia02537, Actinidia02547, Actinidia02889, Actinidia03042, Actinidia03883, Actinidia04106, Actinidia04107, Actinidia04166, Actinidia04640, Actinidia05071, Actinidia05378, Actinidia05903, Actinidia06054, Actinidia06086, Actinidia06294, Actinidia06932,
Actinidia07131, Actinidia07132, Actinidia07134, Actinidia07557, Actinidia08376, Actinidia08660, Actinidia09114, Actinidia09329, Actinidia09582, Actinidia10034, Actinidia10324, Actinidia11847, Actinidia11906, Actinidia12215, Actinidia12246, Actinidia12766, Actinidia12952, Actinidia13789, Actinidia14067, Actinidia14076, Actinidia14166, Actinidia14168, Actinidia15416, Actinidia16233, Actinidia16353,
Actinidia16468, Actinidia16981, Actinidia17018, Actinidia17306, Actinidia17330, Actinidia17333, Actinidia17483, Actinidia17602, Actinidia17755, Actinidia18085, Actinidia18086, Actinidia18087, Actinidia18330, Actinidia18493, Actinidia19346, Actinidia19997, Actinidia20651, Actinidia20662, Actinidia20926, Actinidia21091, Actinidia21127, Actinidia21133, Actinidia21134, Actinidia21354, Actinidia21358,
Actinidia21733, Actinidia22199, Actinidia22411, Actinidia22445, Actinidia23127, Actinidia23185, Actinidia23809, Actinidia24096, Actinidia24314, Actinidia24872, Actinidia24908, Actinidia24914, Actinidia25168, Actinidia25576, Actinidia25577, Actinidia25711, Actinidia25908, Actinidia26040, Actinidia26148, Actinidia26170, Actinidia26267, Actinidia27871, Actinidia27872, Actinidia27874, Actinidia27973,
Actinidia28419, Actinidia28702, Actinidia29139, Actinidia29363, Actinidia29774, Actinidia30773, Actinidia30999, Actinidia31456, Actinidia31491, Actinidia32274, Actinidia32694, Actinidia33097, Actinidia33200, Actinidia33201, Actinidia34484, Actinidia35288, Actinidia35985, Actinidia35987, Actinidia36125, Actinidia36203, Actinidia36388, Actinidia37351, Actinidia37752, Actinidia37959, Actinidia37960,
Actinidia38161, Actinidia38536, Actinidia39225, Actinidia39254, Actinidia39311, Actinidia39345

RNA processing > ribonuclease activities (26):
Actinidia00810, Actinidia00830, Actinidia02008, Actinidia03664, Actinidia03665, Actinidia03769, Actinidia05269, Actinidia08718, Actinidia09429, Actinidia09493, Actinidia10791, Actinidia13103, Actinidia14560, Actinidia15456, Actinidia17013, Actinidia21698, Actinidia23732, Actinidia24198, Actinidia25872, Actinidia28073, Actinidia29540, Actinidia30089, Actinidia32711, Actinidia37582, Actinidia37651,
Actinidia37945

RNA processing > RNA chaperone activities (10):
Actinidia17437, Actinidia23684, Actinidia00609, Actinidia28707, Actinidia29446, Actinidia12360, Actinidia32240, Actinidia22969, Actinidia03493, Actinidia31224

RNA processing > mRNA sequestration (46):
- Actinidia01211
- Actinidia08918
- Actinidia09352
- Actinidia09463
- Actinidia11374
- Actinidia13941
- Actinidia13951
- Actinidia14693
- Actinidia16326
- Actinidia18204
- Actinidia18283
- Actinidia19393
- Actinidia19913
- Actinidia20666
- Actinidia22609
- Actinidia23232
- Actinidia23762
- Actinidia23971
- Actinidia24524
- Actinidia25286
- Actinidia25503
- Actinidia26015
- Actinidia27245
- Actinidia28629
- Actinidia28775
- Actinidia28835
- Actinidia29860
- Actinidia29895
- Actinidia29944
- Actinidia30045
- Actinidia30128
- Actinidia31065
- Actinidia31665
- Actinidia31936
- Actinidia32204
- Actinidia34456
- Actinidia34724
- Actinidia35040
- Actinidia35338
- Actinidia36851
- Actinidia37335
- Actinidia38047
- Actinidia38485
- Actinidia39323
- Actinidia39637
- Actinidia39931

RNA processing > mRNA silencing (38):
Actinidia00463, Actinidia02033, Actinidia02684, Actinidia02921, Actinidia03940, Actinidia05750, Actinidia06362, Actinidia09572, Actinidia10720, Actinidia11317, Actinidia12025, Actinidia14017, Actinidia16060, Actinidia16061, Actinidia18233, Actinidia21743, Actinidia22350, Actinidia22473, Actinidia25445, Actinidia25924, Actinidia29627, Actinidia30910, Actinidia31039, Actinidia31383, Actinidia31384,
Actinidia31444, Actinidia31487, Actinidia31812, Actinidia32134, Actinidia32135, Actinidia33023, Actinidia33032, Actinidia36467, Actinidia36506, Actinidia37799, Actinidia38350, Actinidia39865, Actinidia40112

Identifier: 16
Child terms with annotated genes: RNA processing > RNA 5'-end capping (11); RNA processing > messenger ribonucleoparticle (mRNP) export (44); RNA processing > organelle machinery (158); RNA processing > pre-mRNA splicing (210); RNA processing > RNA 3'-end processing (65); RNA processing > RNA surveillance (82); RNA processing > RNA modification (131); RNA processing > ribonuclease activities (26); RNA processing > RNA chaperone activities (10); RNA processing > mRNA sequestration (46); RNA processing > mRNA silencing (38)
